Organism: Tarenaya hassleriana
Source: MapMan bin assignment (PLAZA 5.0)

Genes assigned to this bin (1):
- THA.LOC104811515

MapMan bin: Protein modification > targeting peptide maturation > mitochondrion > mitochondrial intermediate peptidase (OCT1/MIP)
Identifier: 18.11.2.4
Parent bin: Protein modification > targeting peptide maturation > mitochondrion
